A KEGG organism pathway
Organism: Burkholderia semiarida (Prokaryotes > Bacteria > Betaproteobacteria > Burkholderia)
Projected from a reference pathway through KEGG orthologs, so not all of it need apply to this organism.
Only part of this genome's gene assignments is listed here.

Reactions
* 1-Acylglycerol => Glycerol. 1-Acylglycerol + H2O <=> Glycerol + Fatty acid (R01351, EC 3.1.1.23). Catalysed by acylglycerol lipase: R0290_05090.
* Glycerol => sn-Glycerol 3-phosphate. ATP + Glycerol <=> ADP + sn-Glycerol 3-phosphate (R00847, EC 2.7.1.30). Catalysed by glycerol kinase: glpK (R0290_13875).
* Acyl phosphate + sn-Glycerol 3-phosphate => 1-Acyl-sn-glycerol 3-phosphate. Acyl phosphate + sn-Glycerol 3-phosphate <=> 1-Acyl-sn-glycerol 3-phosphate + Orthophosphate (R12241, EC 2.3.1.275). Catalysed by acyl phosphate:glycerol-3-phosphate acyltransferase: plsY (R0290_13115).
* 1,2-Diacyl-sn-glycerol => 1,2-Diacyl-3-alpha-D-glucosyl-sn-glycerol. UDP-glucose + 1,2-Diacyl-sn-glycerol <=> UDP + 1,2-Diacyl-3-alpha-D-glucosyl-sn-glycerol (R10850, EC 2.4.1.337). Catalysed by 1,2-diacylglycerol 3-alpha-glucosyltransferase/glucuronosyltransferase: R0290_11730.
* D-Glyceraldehyde <=> D-Glycerate. D-Glyceraldehyde + NAD+ + H2O <=> D-Glycerate + NADH + H+ (R01752, EC 1.2.1.3). Catalysed by aldehyde dehydrogenase (NAD+): R0290_26310, R0290_29250.
* Acyl-[acyl-carrier protein] => Acyl phosphate. Acyl-[acyl-carrier protein] + Orthophosphate <=> Acyl phosphate + Acyl-carrier protein (R12240, EC 2.3.1.274). Catalysed by phosphate acyltransferase: plsX (R0290_05410).

The pathway described above: Glycerolipid metabolism - Burkholderia semiarida
KEGG pathway bser00561
Class: Metabolism > Lipid metabolism
